Organism: Mycobacterium [tuberculosis] TKK-01-0051. Proteins placed by automatic annotation (unreviewed entries).

Sub-pathway: L-histidine from 5-phospho-alpha-D-ribose 1-diphosphate
Step 1 of 9: ATP phosphoribosyltransferase (EC 2.4.2.17). Genes: hisG (K875_03316, A0A051U007)
  1-(5-phospho-beta-D-ribosyl)-ATP + diphosphate = 5-phospho-alpha-D-ribose 1-diphosphate + ATP [RHEA:18473]
Step 2 of 9: phosphoribosyl-ATP diphosphatase (EC 3.6.1.31). Genes: hisE (K875_03317, A0A051U1C0)
  1-(5-phospho-beta-D-ribosyl)-ATP + H2O = 1-(5-phospho-beta-D-ribosyl)-5'-AMP + diphosphate + H(+) [RHEA:22828]
Step 3 of 9: phosphoribosyl-AMP cyclohydrolase (EC 3.5.4.19); phosphoribosyl-ATP diphosphatase (EC 3.6.1.31). Genes: hisI (K875_02607, A0A051U4B2)
  1-(5-phospho-beta-D-ribosyl)-5'-AMP + H2O = 1-(5-phospho-beta-D-ribosyl)-5-[(5-phospho-beta-D-ribosylamino)methylideneamino]imidazole-4-carboxamide [RHEA:20049]
  1-(5-phospho-beta-D-ribosyl)-ATP + H2O = 1-(5-phospho-beta-D-ribosyl)-5'-AMP + diphosphate + H(+) [RHEA:22828]
Step 4 of 9: 1-(5-phosphoribosyl)-5-[(5-phosphoribosylamino)methylideneamino]imidazole-4-carboxamide isomerase (EC 5.3.1.16); phosphoribosylanthranilate isomerase (EC 5.3.1.24). Genes: priA (K875_02604, A0A051U3W7)
  1-(5-phospho-beta-D-ribosyl)-5-[(5-phospho-beta-D-ribosylamino)methylideneamino]imidazole-4-carboxamide = 5-[(5-phospho-1-deoxy-D-ribulos-1-ylimino)methylamino]-1-(5-phospho-beta-D-ribosyl)imidazole-4-carboxamide [RHEA:15469]
  N-(5-phospho-beta-D-ribosyl)anthranilate = 1-(2-carboxyphenylamino)-1-deoxy-D-ribulose 5-phosphate [RHEA:21540]
Step 5 of 9: imidazole glycerol-phosphate synthase (EC 4.3.2.10). Genes: hisF (K875_02606, A0A051U3Y5)
  5-[(5-phospho-1-deoxy-D-ribulos-1-ylimino)methylamino]-1-(5-phospho-beta-D-ribosyl)imidazole-4-carboxamide + L-glutamine = D-erythro-1-(imidazol-4-yl)glycerol 3-phosphate + 5-amino-1-(5-phospho-beta-D-ribosyl)imidazole-4-carboxamide + L-glutamate + H(+) [RHEA:24793]
Step 5 of 9: imidazole glycerol-phosphate synthase (EC 4.3.2.10); glutaminase (EC 3.5.1.2). Genes: hisH (K875_02603, A0A051U5K3)
  5-[(5-phospho-1-deoxy-D-ribulos-1-ylimino)methylamino]-1-(5-phospho-beta-D-ribosyl)imidazole-4-carboxamide + L-glutamine = D-erythro-1-(imidazol-4-yl)glycerol 3-phosphate + 5-amino-1-(5-phospho-beta-D-ribosyl)imidazole-4-carboxamide + L-glutamate + H(+) [RHEA:24793]
  L-glutamine + H2O = L-glutamate + NH4(+) [RHEA:15889]
Step 6 of 9: imidazoleglycerol-phosphate dehydratase (EC 4.2.1.19). Genes: hisB (K875_02602, A0A051U4A6)
  D-erythro-1-(imidazol-4-yl)glycerol 3-phosphate = 3-(imidazol-4-yl)-2-oxopropyl phosphate + H2O [RHEA:11040]
Step 7 of 9: histidinol-phosphate transaminase (EC 2.6.1.9). Genes: hisC (K875_02601, A0A051U3X8)
  L-histidinol phosphate + 2-oxoglutarate = 3-(imidazol-4-yl)-2-oxopropyl phosphate + L-glutamate [RHEA:23744]
Step 8 of 9: histidinol-phosphatase (EC 3.1.3.15). Genes: K875_01633 (A0A051U973)
  L-histidinol phosphate + H2O = L-histidinol + phosphate [RHEA:14465]
Step 9 of 9: histidinol dehydrogenase (EC 1.1.1.23). Genes: hisD (K875_02600, A0A051U4M8)
  L-histidinol + 2 NAD(+) + H2O = L-histidine + 2 NADH + 3 H(+) [RHEA:20641]

Pathway: L-histidine biosynthesis (amino-acid biosynthesis) in Mycobacterium [tuberculosis] TKK-01-0051.
